UMP biosynthesis via salvage pathway in Dorea phocaeensis

Class: Pyrimidine metabolism. Proteins placed by automatic annotation (unreviewed entries).

Sub-pathway: uracil from uridine (phosphorylase route)
Step 1 of 1: uridine phosphorylase (EC 2.4.2.3); pyrimidine-nucleoside phosphorylase (EC 2.4.2.2). Genes: udp (G5A66_02125, A0A850HF30)
  uridine + phosphate = alpha-D-ribose 1-phosphate + uracil [RHEA:24388]

Sub-pathway: UMP from uracil
Step 1 of 1: uracil phosphoribosyltransferase (EC 2.4.2.9). Genes: upp (G5A66_08810, A0A850HSL2)
  UMP + diphosphate = 5-phospho-alpha-D-ribose 1-diphosphate + uracil [RHEA:13017]
